Transport, Inner Membrane in Algibacter lectus DSM 15365
Subsystem of EMBL GEMs Algibacter lectus DSM 15365, a genome-scale metabolic model of Algibacter lectus DSM 15365. It holds 88 reactions and 32 genes.
The model file names no subsystems; reactions are grouped by the subsystem or pathway that their identifiers have in BiGG, VMH, KEGG or MetaCyc, so a group may be only a fragment of its pathway.

1. 2-Acyl-sn-glycero-3-phosphoethanolamine (n-C14:1) transporter via facilitated diffusion (periplasm)
   2-Acyl-sn-glycero-3-phosphoethanolamine (n-C14:1) [periplasm] => 2-Acyl-sn-glycero-3-phosphoethanolamine (n-C14:1) [cytosol]

2. H+/Isovalerate symport (periplasm)
   H+ [periplasm] + 3-Methylbutanoic acid [periplasm] => H+ [cytosol] + 3-Methylbutanoic acid [cytosol]
   Genes: WP_074940584.1

3. Na+/Isovalerate symport (periplasm)
   Sodium [periplasm] + 3-Methylbutanoic acid [periplasm] => Sodium [cytosol] + 3-Methylbutanoic acid [cytosol]
   Genes: WP_074940584.1

4. 3OXOADPt LPAREN pp RPAREN
   H+ [periplasm] + 3-Oxoadipate [periplasm] <=> H+ [cytosol] + 3-Oxoadipate [cytosol]

5. 4 hydroxyphenylacetate transport in via proton symport periplasm
   H+ [periplasm] + 4-Hydroxyphenylacetate [periplasm] => H+ [cytosol] + 4-Hydroxyphenylacetate [cytosol]

6. Acetate reversible transport via proton symport (periplasm)
   Acetate [periplasm] + H+ [periplasm] <=> Acetate [cytosol] + H+ [cytosol]
   Genes: WP_074940584.1

7. Na+/Acetate symport (periplasm)
   Acetate [periplasm] + Sodium [periplasm] <=> Acetate [cytosol] + Sodium [cytosol]
   Genes: WP_074940584.1

8. D-alanyl-D-alanine (DalaDala) transport via ABC system (periplasm)
   ATP [cytosol] + H2O [cytosol] + D-Alanyl-D-alanine [periplasm] => ADP [cytosol] + D-Alanyl-D-alanine [cytosol] + H+ [cytosol] + Phosphate [cytosol]

9. Aerobactin transport via ABC system (periplasm)
   ATP [cytosol] + H2O [cytosol] + Aerobactin [periplasm] => ADP [cytosol] + Aerobactin [cytosol] + H+ [cytosol] + Phosphate [cytosol]

10. L-asparagine reversible transport via proton symport (periplasm)
   L-Asparagine [periplasm] + H+ [periplasm] <=> L-Asparagine [cytosol] + H+ [cytosol]

11. Arsenite transporter via sodium antiport (periplasm)
   Arsenite [cytosol] + Sodium [periplasm] => Sodium [cytosol] + Arsenite [periplasm]
   Genes: arsB [WP_074940088_1]

12. L-aspartate transport in via proton symport (periplasm)
   L-Aspartate [periplasm] + H+ [periplasm] => L-Aspartate [cytosol] + H+ [cytosol]
   Genes: DFQ06_RS12905 [WP_042495564_1]

13. Butyrate transport via proton symport, reversible (periplasm)
   Butyrate (n-C4:0) [periplasm] + H+ [periplasm] <=> Butyrate (n-C4:0) [cytosol] + H+ [cytosol]
   Genes: WP_074940584.1

14. Butyrate transport via sodium symport (periplasm)
   Butyrate (n-C4:0) [periplasm] + Sodium [periplasm] => Butyrate (n-C4:0) [cytosol] + Sodium [cytosol]
   Genes: WP_074940584.1

15. Choline transport via proton symport (periplasm)
   Choline [periplasm] + H+ [periplasm] => Choline [cytosol] + H+ [cytosol]
   Genes: WP_083415720.1

16. CO2 transporter via diffusion (periplasm)
   CO2 [periplasm] <=> CO2 [cytosol]
   Genes: none (spontaneous)

17. L-cysteine export via facilitated transport
   L-Cysteine [cytosol] => L-Cysteine [periplasm]
   Genes: DFQ06_RS03530 [WP_042503560_1]

18. D-alanine transport in via proton symport (periplasm)
   D-Alanine [periplasm] + H+ [periplasm] => D-Alanine [cytosol] + H+ [cytosol]

19. Deoxy D ribose transport via proton symport periplasm
   H+ [periplasm] + Deoxyribose [periplasm] <=> H+ [cytosol] + Deoxyribose [cytosol]
   Genes: WP_074938018.1

20. Ethanol reversible transport via diffusion (periplasm)
   Ethanol [periplasm] <=> Ethanol [cytosol]
   Genes: none (spontaneous)

21. Fatty-acid--CoA ligase (isobutanoate transport via vectoral Co-A coupling)
   ATP [cytosol] + CoA [cytosol] + H+ [periplasm] + Isobutyrate [periplasm] => AMP [cytosol] + H+ [cytosol] + Diphosphate [cytosol] + Isobutyryl-CoA [cytosol]

22. Enterochelin transport (secretion)
   Enterochelin [cytosol] + H+ [periplasm] => H+ [cytosol] + Enterochelin [periplasm]
   Genes: WP_074936618.1

23. L-fucose transport via proton symport (periplasm)
   L-Fucose [periplasm] + H+ [periplasm] <=> L-Fucose [cytosol] + H+ [cytosol]
   Genes: WP_042506616.1

24. Sn-glycerol-3-phosphoethanolamine transport via ABC system (periplasm)
   ATP [cytosol] + H2O [cytosol] + Sn-Glycero-3-phosphoethanolamine [periplasm] => ADP [cytosol] + Sn-Glycero-3-phosphoethanolamine [cytosol] + H+ [cytosol] + Phosphate [cytosol]

25. Sn-glycerol-3-phosphoglycerol transport via ABC system (periplasm)
   ATP [cytosol] + H2O [cytosol] + Glycerophosphoglycerol [periplasm] => ADP [cytosol] + Glycerophosphoglycerol [cytosol] + H+ [cytosol] + Phosphate [cytosol]

26. D-galactose transport via ABC system (periplasm), EC 3.6.3.17
   ATP [cytosol] + H2O [cytosol] + D-Galactose [periplasm] => ADP [cytosol] + D-Galactose [cytosol] + H+ [cytosol] + Phosphate [cytosol]

27. D-galacturonate transport via proton symport, reversible (periplasm)
   D-Galacturonate [periplasm] + H+ [periplasm] <=> D-Galacturonate [cytosol] + H+ [cytosol]
   Genes: DFQ06_RS12565 [WP_074937205_1]

28. D-glucose transport in via proton symport (periplasm)
   D-Glucose [periplasm] + H+ [periplasm] => D-Glucose [cytosol] + H+ [cytosol]
   Genes: DFQ06_RS13195 [WP_042504843_1]

29. D-glucuronate transport via proton symport, reversible (periplasm)
   D-Glucuronate [periplasm] + H+ [periplasm] <=> D-Glucuronate [cytosol] + H+ [cytosol]
   Genes: DFQ06_RS12565 [WP_074937205_1]

30. L-glutamate transport via proton symport, reversible (periplasm)
   L-Glutamate [periplasm] + H+ [periplasm] <=> L-Glutamate [cytosol] + H+ [cytosol]
   Genes: DFQ06_RS12905 [WP_042495564_1]

31. Sn-Glycerol 3-phosphate transport via ABC system (periplasm), EC 3.6.3.20
   ATP [cytosol] + H2O [cytosol] + Glycerol 3-phosphate [periplasm] => ADP [cytosol] + Glycerol 3-phosphate [cytosol] + H+ [cytosol] + Phosphate [cytosol]

32. Glycerol transport via channel (periplasm)
   Glycerol [cytosol] <=> Glycerol [periplasm]
   Genes: none (spontaneous)

33. H2O transport via diffusion (periplasm)
   H2O [periplasm] <=> H2O [cytosol]
   Genes: aqpZ [WP_042499795_1] (can also be spontaneous)

34. Na+/myo-inositol symporter (periplasm)
   Myo-Inositol [periplasm] + Sodium [periplasm] => Myo-Inositol [cytosol] + Sodium [cytosol]
   Genes: WP_083415831.1

35. KDO(2)-lipid IV A transport via ABC system (periplasm)
   ATP [cytosol] + H2O [cytosol] + KDO(2)-lipid IV(A) [cytosol] => ADP [cytosol] + H+ [cytosol] + Phosphate [cytosol] + KDO(2)-lipid IV(A) [periplasm]
   Genes: WP_042503080.1 or DFQ06_RS13605 [WP_042505828_1]

36. L-alanyl-D-glutamate transport in via proton symport (periplasm)
   L-alanine-D-glutamate [periplasm] + H+ [periplasm] => L-alanine-D-glutamate [cytosol] + H+ [cytosol]
   Genes: DFQ06_RS17045 [WP_042504262_1]

37. L-alanyl-L-glutamate transport in via proton symport (periplasm)
   L-alanine-L-glutamate [periplasm] + H+ [periplasm] => L-alanine-L-glutamate [cytosol] + H+ [cytosol]
   Genes: DFQ06_RS17045 [WP_042504262_1]

38. Lactose transport via proton aniport (periplasm)
   Lactose [cytosol] + H+ [periplasm] => H+ [cytosol] + Lactose [periplasm]
   Genes: WP_074940129.1

39. Methanol reversible transport via diffusion (periplasm)
   Methanol [periplasm] <=> Methanol [cytosol]
   Genes: none (spontaneous)

40. Nickel transport out via antiport (periplasm)
   Nickel [cytosol] + H+ [periplasm] + Potassium [periplasm] => H+ [cytosol] + Potassium [cytosol] + Nickel [periplasm]

41. Nitrate transport via ABC system (periplasm), EC 3.6.3.26
   ATP [cytosol] + H2O [cytosol] + Nitrate [periplasm] => ADP [cytosol] + H+ [cytosol] + Nitrate [cytosol] + Phosphate [cytosol]
   Genes: WP_074936210.1 and WP_074936217.1

42. Oxalate:Formate antiporter (periplasm)
   Formate [cytosol] + Oxalate [periplasm] <=> Oxalate [cytosol] + Formate [periplasm]

43. Phosphatidate transport via ABC system (n-C12:0, periplasm)
   ATP [cytosol] + H2O [cytosol] + 1,2-didodecanoyl-sn-glycerol 3-phosphate [cytosol] => ADP [cytosol] + H+ [cytosol] + Phosphate [cytosol] + 1,2-didodecanoyl-sn-glycerol 3-phosphate [periplasm]
   Genes: WP_042503080.1 or DFQ06_RS13605 [WP_042505828_1]

44. Phosphatidate transport via ABC system (n-C14:0, periplasm)
   ATP [cytosol] + H2O [cytosol] + 1,2-ditetradecanoyl-sn-glycerol 3-phosphate [cytosol] => ADP [cytosol] + H+ [cytosol] + Phosphate [cytosol] + 1,2-ditetradecanoyl-sn-glycerol 3-phosphate [periplasm]
   Genes: WP_042503080.1 or DFQ06_RS13605 [WP_042505828_1]

45. Phosphatidate transport via ABC system (n-C14:1, periplasm)
   ATP [cytosol] + H2O [cytosol] + 1,2-ditetradec-7-enoyl-sn-glycerol 3-phosphate [cytosol] => ADP [cytosol] + H+ [cytosol] + Phosphate [cytosol] + 1,2-ditetradec-7-enoyl-sn-glycerol 3-phosphate [periplasm]
   Genes: WP_042503080.1 or DFQ06_RS13605 [WP_042505828_1]

46. Phosphatidate transport via ABC system (n-C16:0, periplasm)
   ATP [cytosol] + H2O [cytosol] + 1,2-dihexadecanoyl-sn-glycerol 3-phosphate [cytosol] => ADP [cytosol] + H+ [cytosol] + Phosphate [cytosol] + 1,2-dihexadecanoyl-sn-glycerol 3-phosphate [periplasm]
   Genes: WP_042503080.1 or DFQ06_RS13605 [WP_042505828_1]

47. Phosphatidate transport via ABC system (n-C16:1, periplasm)
   ATP [cytosol] + H2O [cytosol] + 1,2-dihexadec-9-enoyl-sn-glycerol 3-phosphate [cytosol] => ADP [cytosol] + H+ [cytosol] + Phosphate [cytosol] + 1,2-dihexadec-9-enoyl-sn-glycerol 3-phosphate [periplasm]
   Genes: WP_042503080.1 or DFQ06_RS13605 [WP_042505828_1]

48. Phosphatidate transport via ABC system (n-C18:0, periplasm)
   ATP [cytosol] + H2O [cytosol] + 1,2-dioctadecanoyl-sn-glycerol 3-phosphate [cytosol] => ADP [cytosol] + H+ [cytosol] + Phosphate [cytosol] + 1,2-dioctadecanoyl-sn-glycerol 3-phosphate [periplasm]
   Genes: WP_042503080.1 or DFQ06_RS13605 [WP_042505828_1]

49. Phosphatidate transport via ABC system (n-C18:1, periplasm)
   ATP [cytosol] + H2O [cytosol] + 1,2-dioctadec-11-enoyl-sn-glycerol 3-phosphate [cytosol] => ADP [cytosol] + H+ [cytosol] + Phosphate [cytosol] + 1,2-dioctadec-11-enoyl-sn-glycerol 3-phosphate [periplasm]
   Genes: WP_042503080.1 or DFQ06_RS13605 [WP_042505828_1]

50. Phenylacetic acid transport via sodium symport MSF
   Sodium [periplasm] + Phenylacetic acid [periplasm] <=> Sodium [cytosol] + Phenylacetic acid [cytosol]

51. Phosphatidylethanolamine transport via ABC system (n-C12:0, periplasm)
   ATP [cytosol] + H2O [cytosol] + Phosphatidylethanolamine (didodecanoyl, n-C12:0) [cytosol] => ADP [cytosol] + H+ [cytosol] + Phosphate [cytosol] + Phosphatidylethanolamine (didodecanoyl, n-C12:0) [periplasm]
   Genes: WP_042503080.1 or DFQ06_RS13605 [WP_042505828_1] or WP_074940016.1

52. Phosphatidylethanolamine transport via ABC system (n-C14:0, periplasm)
   ATP [cytosol] + H2O [cytosol] + Phosphatidylethanolamine (ditetradecanoyl, n-C14:0) [cytosol] => ADP [cytosol] + H+ [cytosol] + Phosphate [cytosol] + Phosphatidylethanolamine (ditetradecanoyl, n-C14:0) [periplasm]
   Genes: WP_042503080.1 or DFQ06_RS13605 [WP_042505828_1]

53. Phosphatidylethanolamine transport via ABC system (n-C14:1, periplasm)
   ATP [cytosol] + H2O [cytosol] + Phosphatidylethanolamine (ditetradec-7-enoyl, n-C14:1) [cytosol] => ADP [cytosol] + H+ [cytosol] + Phosphate [cytosol] + Phosphatidylethanolamine (ditetradec-7-enoyl, n-C14:1) [periplasm]
   Genes: WP_042503080.1 or DFQ06_RS13605 [WP_042505828_1]

54. Phosphatidylethanolamine transport via ABC system (n-C16:0, periplasm)
   ATP [cytosol] + H2O [cytosol] + Phosphatidylethanolamine (dihexadecanoyl, n-C16:0) [cytosol] => ADP [cytosol] + H+ [cytosol] + Phosphate [cytosol] + Phosphatidylethanolamine (dihexadecanoyl, n-C16:0) [periplasm]
   Genes: WP_042503080.1 or DFQ06_RS13605 [WP_042505828_1] or WP_074940016.1

55. Phosphatidylethanolamine transport via ABC system (n-C16:1, periplasm)
   ATP [cytosol] + H2O [cytosol] + Phosphatidylethanolamine (dihexadec-9enoyl, n-C16:1) [cytosol] => ADP [cytosol] + H+ [cytosol] + Phosphate [cytosol] + Phosphatidylethanolamine (dihexadec-9enoyl, n-C16:1) [periplasm]
   Genes: WP_042503080.1 or DFQ06_RS13605 [WP_042505828_1] or WP_074940016.1

56. Phosphatidylethanolamine transport via ABC system (n-C18:0, periplasm)
   ATP [cytosol] + H2O [cytosol] + Phosphatidylethanolamine (dioctadecanoyl, n-C18:0) [cytosol] => ADP [cytosol] + H+ [cytosol] + Phosphate [cytosol] + Phosphatidylethanolamine (dioctadecanoyl, n-C18:0) [periplasm]
   Genes: WP_042503080.1 or DFQ06_RS13605 [WP_042505828_1] or WP_074940016.1

57. Phosphatidylethanolamine transport via ABC system (n-C18:1, periplasm)
   ATP [cytosol] + H2O [cytosol] + Phosphatidylethanolamine (dioctadec-11-enoyl, n-C18:1) [cytosol] => ADP [cytosol] + H+ [cytosol] + Phosphate [cytosol] + Phosphatidylethanolamine (dioctadec-11-enoyl, n-C18:1) [periplasm]
   Genes: WP_042503080.1 or DFQ06_RS13605 [WP_042505828_1] or WP_074940016.1

58. Phosphatidylglycerol transport via ABC system (n-C12:0, periplasm)
   ATP [cytosol] + H2O [cytosol] + Phosphatidylglycerol (didodecanoyl, n-C12:0) [cytosol] => ADP [cytosol] + H+ [cytosol] + Phosphate [cytosol] + Phosphatidylglycerol (didodecanoyl, n-C12:0) [periplasm]
   Genes: WP_042503080.1 or DFQ06_RS13605 [WP_042505828_1]

59. Phosphatidylglycerol transport via ABC system (n-C14:0, periplasm)
   ATP [cytosol] + H2O [cytosol] + Phosphatidylglycerol (ditetradecanoyl, n-C14:0) [cytosol] => ADP [cytosol] + H+ [cytosol] + Phosphate [cytosol] + Phosphatidylglycerol (ditetradecanoyl, n-C14:0) [periplasm]
   Genes: WP_042503080.1 or DFQ06_RS13605 [WP_042505828_1]

60. Phosphatidylglycerol transport via ABC system (n-C14:1, periplasm)
   ATP [cytosol] + H2O [cytosol] + Phosphatidylglycerol (ditetradec-7-enoyl, n-C14:1) [cytosol] => ADP [cytosol] + H+ [cytosol] + Phosphate [cytosol] + Phosphatidylglycerol (ditetradec-7-enoyl, n-C14:1) [periplasm]
   Genes: WP_042503080.1 or DFQ06_RS13605 [WP_042505828_1]

61. Phosphatidylglycerol transport via ABC system (n-C16:0, periplasm)
   ATP [cytosol] + H2O [cytosol] + Phosphatidylglycerol (dihexadecanoyl, n-C16:0) [cytosol] => ADP [cytosol] + H+ [cytosol] + Phosphate [cytosol] + Phosphatidylglycerol (dihexadecanoyl, n-C16:0) [periplasm]
   Genes: WP_042503080.1 or DFQ06_RS13605 [WP_042505828_1]

62. Phosphatidylglycerol transport via ABC system (n-C16:1, periplasm)
   ATP [cytosol] + H2O [cytosol] + Phosphatidylglycerol (dihexadec-9-enoyl, n-C16:1) [cytosol] => ADP [cytosol] + H+ [cytosol] + Phosphate [cytosol] + Phosphatidylglycerol (dihexadec-9-enoyl, n-C16:1) [periplasm]
   Genes: WP_042503080.1 or DFQ06_RS13605 [WP_042505828_1]

63. Phosphatidylglycerol transport via ABC system (n-C18:0, periplasm)
   ATP [cytosol] + H2O [cytosol] + Phosphatidylglycerol (dioctadecanoyl, n-C18:0) [cytosol] => ADP [cytosol] + H+ [cytosol] + Phosphate [cytosol] + Phosphatidylglycerol (dioctadecanoyl, n-C18:0) [periplasm]
   Genes: WP_042503080.1 or DFQ06_RS13605 [WP_042505828_1]

64. Phosphatidylglycerol transport via ABC system (n-C18:1, periplasm)
   ATP [cytosol] + H2O [cytosol] + Phosphatidylglycerol (dioctadec-11-enoyl, n-C18:1) [cytosol] => ADP [cytosol] + H+ [cytosol] + Phosphate [cytosol] + Phosphatidylglycerol (dioctadec-11-enoyl, n-C18:1) [periplasm]
   Genes: WP_042503080.1 or DFQ06_RS13605 [WP_042505828_1]

65. Phosphatidylglycerophosphate transport via ABC system (n-C12:0, periplasm)
   ATP [cytosol] + H2O [cytosol] + Phosphatidylglycerophosphate (didodecanoyl, n-C12:0) [cytosol] => ADP [cytosol] + H+ [cytosol] + Phosphate [cytosol] + Phosphatidylglycerophosphate (didodecanoyl, n-C12:0) [periplasm]
   Genes: WP_042503080.1 or DFQ06_RS13605 [WP_042505828_1] or WP_074940016.1

66. Protoheme transport via ABC system (periplasm), EC 3.6.3.41
   ATP [cytosol] + H2O [cytosol] + Protoheme [cytosol] => ADP [cytosol] + H+ [cytosol] + Phosphate [cytosol] + Protoheme [periplasm]
   Genes: yajC [WP_042495844_1] and WP_042499945.1 and tgt [WP_074937601_1]

67. Inorganic diphosphatase (one proton translocation) (periplasm), EC 3.6.1.1
   H2O [cytosol] + Diphosphate [cytosol] => 2 Phosphate [cytosol] + H+ [periplasm]
   Genes: WP_074937192.1

68. H+/Propionate symporter (periplasm)
   H+ [periplasm] + Propionate (n-C3:0) [periplasm] => H+ [cytosol] + Propionate (n-C3:0) [cytosol]
   Genes: WP_074940584.1

69. Na+/Propionate symporter (periplasm)
   Sodium [periplasm] + Propionate (n-C3:0) [periplasm] => Sodium [cytosol] + Propionate (n-C3:0) [cytosol]
   Genes: WP_074940584.1 or WP_083415646.1

70. L-Prolinylglycine (Pro-Gly) transport via ABC system (periplasm)
   ATP [cytosol] + H2O [cytosol] + L-Prolinylglycine [periplasm] => ADP [cytosol] + H+ [cytosol] + Phosphate [cytosol] + L-Prolinylglycine [cytosol]

71. L-proline reversible transport via proton symport (periplasm)
   H+ [periplasm] + L-Proline [periplasm] <=> H+ [cytosol] + L-Proline [cytosol]

72. Na+/Proline-L symporter (periplasm)
   Sodium [periplasm] + L-Proline [periplasm] => Sodium [cytosol] + L-Proline [cytosol]
   Genes: WP_083415646.1

73. Pyruvate reversible transport via proton symport (periplasm)
   H+ [periplasm] + Pyruvate [periplasm] <=> H+ [cytosol] + Pyruvate [cytosol]
   Genes: WP_074940584.1

74. Pyruvate transport via sodium symport
   Sodium [periplasm] + Pyruvate [periplasm] => Sodium [cytosol] + Pyruvate [cytosol]
   Genes: WP_074940584.1

75. D-ribose transport via ABC system (periplasm), EC 3.6.3.17
   ATP [cytosol] + H2O [cytosol] + D-Ribose [periplasm] => ADP [cytosol] + H+ [cytosol] + Phosphate [cytosol] + D-Ribose [cytosol]
   Genes: DFQ06_RS13650 [WP_074937875_1]

76. Salmochelin S4 transport via ABC system periplasm
   ATP [cytosol] + H2O [cytosol] + Salmochelin-S4 [cytosol] => ADP [cytosol] + H+ [cytosol] + Phosphate [cytosol] + Salmochelin-S4 [periplasm]
   Genes: WP_074935860.1

77. Taurine transport via ABC system (periplasm), EC 3.6.3.36
   ATP [cytosol] + H2O [cytosol] + Taurine [periplasm] => ADP [cytosol] + H+ [cytosol] + Phosphate [cytosol] + Taurine [cytosol]

78. D-xylose transport in via proton symport (periplasm)
   H+ [periplasm] + D-Xylose [periplasm] => H+ [cytosol] + D-Xylose [cytosol]
   Genes: DFQ06_RS13195 [WP_042504843_1]

79. L-arabinose transport via proton symport (periplasm)
   L-Arabinose [periplasm] + H+ [periplasm] <=> L-Arabinose [cytosol] + H+ [cytosol]

80. L-arabinose transport via proton antiport (periplasm)
   L-Arabinose [cytosol] + H+ [periplasm] => H+ [cytosol] + L-Arabinose [periplasm]
   Genes: WP_074940129.1

81. Arsenate reversible transport via symport (periplasm)
   H+ [periplasm] + Arsenate [periplasm] <=> Arsenate [cytosol] + H+ [cytosol]

82. Arsenate transporter via sodium antiport (periplasm)
   Arsenate [cytosol] + Sodium [periplasm] => Sodium [cytosol] + Arsenate [periplasm]
   Genes: arsB [WP_074940088_1]

83. D-arabinose transport via proton symport (periplasm)
   H+ [periplasm] + D Arabinose [periplasm] => H+ [cytosol] + D Arabinose [cytosol]

84. D-arabinose transport via proton antiport (periplasm)
   H+ [periplasm] + D Arabinose [cytosol] => H+ [cytosol] + D Arabinose [periplasm]
   Genes: DFQ06_RS05685 [WP_042504606_1] or WP_074940129.1

85. Indole transport via proton symport, irreversible (periplasm)
   H+ [cytosol] + Indole [cytosol] => H+ [periplasm] + Indole [periplasm]
   Genes: DFQ06_RS09810 [WP_042496010_1] or DFQ06_RS16570 [WP_042496940_1] or WP_074935852.1 or (DFQ06_RS09810 [WP_042496010_1] and WP_074936801.1) or (DFQ06_RS09810 [WP_042496010_1] and WP_074935851.1 and WP_074936801.1)

86. Indole transport via proton symport, reversible (periplasm)
   H+ [periplasm] + Indole [periplasm] <=> H+ [cytosol] + Indole [cytosol]

87. Melibiose transport in via symport (periplasm)
   H+ [periplasm] + Melibiose [periplasm] => H+ [cytosol] + Melibiose [cytosol]

88. Melibiose transport in via antiport (periplasm)
   Melibiose [cytosol] + H+ [periplasm] => H+ [cytosol] + Melibiose [periplasm]
   Genes: WP_074940129.1